Organism: Prasinoderma coloniale
Source: MapMan bin assignment (PLAZA 5.0)

Genes assigned to this bin (1):
- PRCOL_00004682

MapMan bin: Chromatin organisation > DNA methylation > RNA-independent DNA methylation > chromatin remodeling factor (DDM1)
Identifier: 12.5.2.1
Parent bin: Chromatin organisation > DNA methylation > RNA-independent DNA methylation
